Tropane, piperidine and pyridine alkaloid biosynthesis in Rickettsia montanensis (strain OSU 85-930)
Subsystem of Path2Models BMID000000141591, a genome-scale metabolic model of Rickettsia montanensis (strain OSU 85-930). It holds 2 reactions and 1 gene.
The model assigns no subsystems; reactions are grouped by the KEGG pathway of their KEGG reaction, so a group may be only a fragment of its pathway. Arrows are two-way because the pipeline did not curate directions.

- 2-oxoglutarate + L-phenylalanine <=> keto-phenylpyruvate + L-glutamate in the intracellular. L-Phenylalanine:2-oxoglutarate aminotransferase (EC 2.6.1.1, 2.6.1.24, 2.6.1.42, 2.6.1.5, 2.6.1.57, 2.6.1.58, 2.6.1.60, 2.6.1.7, 2.6.1.9), encoded by MCI_04800.
- pyruvate + L-phenylalanine <=> keto-phenylpyruvate + L-alanine zwitterion in the intracellular. L-phenylalanine:pyruvate aminotransferase (EC 2.6.1.58), encoded by MCI_04800.